Organism: Caldichromatium japonicum No.7, genome GCF_011290485.1 (Gammaproteobacteria); 1 of 2 orthologous groups of one pathway present.

- AsnB, Asparagine synthetase B (glutamine-hydrolyzing) (COG0367; EC 6.3.5.4): GWK36_RS12225 (WP_166271460.1, 605 aa), GWK36_RS13790 (WP_166271964.1, 594 aa)
  L-aspartate + L-glutamine + ATP + H2O = L-asparagine + L-glutamate + AMP + diphosphate + H(+)
Not found in this genome: AsnA (COG2502)

Pathway or system: Asparagine biosynthesis.
